Pyruvate oxidation in Salipiger abyssi JLT2014

Genome GCF_001975705.1 (Alphaproteobacteria); 5 of 10 orthologous groups present.

- AcoB, Pyruvate/2-oxoglutarate/acetoin dehydrogenase complex, dehydrogenase (E1) component, beta subunit (COG0022; EC 1.2.4.1): Ga0080574_RS00710 (WP_076694176.1, 730 aa), Ga0080574_RS04310 (WP_076695470.1, 337 aa), Ga0080574_RS23690 (WP_076705438.1, 457 aa)
  N(6)-[(R)-lipoyl]-L-lysyl-[protein] + pyruvate + H(+) = N(6)-[(R)-S(8)-acetyldihydrolipoyl]-L-lysyl-[protein] + CO2
- AceF, Pyruvate/2-oxoglutarate dehydrogenase complex, dihydrolipoamide acyltransferase (E2) component (COG0508; EC 2.3.1.12): Ga0080574_RS00715 (WP_076694178.1, 412 aa), Ga0080574_RS15865 (WP_076701736.1, 506 aa), Ga0080574_RS23690 (WP_076705438.1, 457 aa), Ga0080574_RS23700 (WP_076705442.1, 446 aa)
  N(6)-[(R)-dihydrolipoyl]-L-lysyl-[protein] + acetyl-CoA = N(6)-[(R)-S(8)-acetyldihydrolipoyl]-L-lysyl-[protein] + CoA
- PorG, Pyruvate:ferredoxin oxidoreductase or related 2-oxoacid:ferredoxin oxidoreductase, gamma subunit (COG1014; EC 1.2.7.1): Ga0080574_RS20055 (WP_076703659.1, 1140 aa)
  2 oxidized [2Fe-2S]-[ferredoxin] + pyruvate + CoA = 2 reduced [2Fe-2S]-[ferredoxin] + acetyl-CoA + CO2 + H(+)
- AcoA, TPP-dependent pyruvate or acetoin dehydrogenase subunit alpha (COG1071; EC 1.2.4.1): Ga0080574_RS00710 (WP_076694176.1, 730 aa), Ga0080574_RS04315 (WP_076695472.1, 411 aa), Ga0080574_RS23685 (WP_076705437.1, 340 aa)
  N(6)-[(R)-lipoyl]-L-lysyl-[protein] + pyruvate + H(+) = N(6)-[(R)-S(8)-acetyldihydrolipoyl]-L-lysyl-[protein] + CO2
- AceE, Pyruvate dehydrogenase complex, dehydrogenase (E1) component (COG2609; EC 1.2.4.1): Ga0080574_RS00410 (WP_076694044.1, 792 aa)
  N(6)-[(R)-lipoyl]-L-lysyl-[protein] + pyruvate + H(+) = N(6)-[(R)-S(8)-acetyldihydrolipoyl]-L-lysyl-[protein] + CO2
Not found in this genome: PorA (COG0674), PorB (COG1013), PorD (COG1144), PflD (COG1882), PDC1 (COG3961)
